Organism: Physcomitrium patens
Source: MapMan bin assignment (PLAZA 5.0)

Genes assigned to this bin (1):
- LOC112290479 (nuclear pore complex protein NUP214)

MapMan bin: Protein translocation > nucleus > nucleocytoplasmic transport > nuclear pore complex (NPC) > cytoplasmic filaments > nucleoporin (NUP214)
Identifier: 23.5.1.1.7.1
Parent bin: Protein translocation > nucleus > nucleocytoplasmic transport > nuclear pore complex (NPC) > cytoplasmic filaments
